Fatty Acid Metabolism in Alkaliphilus metalliredigens QYMF
Subsystem of EMBL GEMs Alkaliphilus metalliredigens QYMF, a genome-scale metabolic model of Alkaliphilus metalliredigens QYMF. It holds 4 reactions.
The model file names no subsystems; reactions are grouped by the subsystem or pathway that their identifiers have in BiGG, VMH, KEGG or MetaCyc, so a group may be only a fragment of its pathway.

reaction | equation | compartment | EC | gene rule | PMID
FAO10 | ATP + 9 CoA + 7 FAD + 8 H2O + 8 NAD+ + Octadecenoate (n-C18:1) => 9 Acetyl-CoA + AMP + 7 FADH2 + 8 H+ + 8 NADH + Diphosphate | cytosol | - | - | -
PLIPA1E160 | H2O + Phosphatidylethanolamine (dihexadecanoyl, n-C16:0) => 2-Acyl-sn-glycero-3-phosphoethanolamine (n-C16:0) + H+ + Hexadecanoate (n-C16:0) | cytosol | 3.1.1.32 | - | -
PLIPA1E180 | H2O + Phosphatidylethanolamine (dioctadecanoyl, n-C18:0) => 2-Acyl-sn-glycero-3-phosphoethanolamine (n-C18:0) + H+ + Octadecanoate (n-C18:0) | cytosol | 3.1.1.32 | - | -
FAO3: Fatty acid oxidation (octadecanoate) | ATP + 9 CoA + 8 FAD + 8 H2O + 8 NAD+ + Octadecanoate (n-C18:0) => 9 Acetyl-CoA + AMP + 8 FADH2 + 8 H+ + 8 NADH + Diphosphate | cytosol | - | - | -